Photosynthesis > calvin cycle > ribulose-1,5-bisphosphat carboxylase/oxygenase (RuBisCo) activity > RuBisCo heterodimer > small subunit
Beta vulgaris subsp. vulgaris, MapMan bin assignment (MapMan store resource 534)

Identifier: 1.2.1.1.2
Parent bin: Photosynthesis > calvin cycle > ribulose-1,5-bisphosphat carboxylase/oxygenase (RuBisCo) activity > RuBisCo heterodimer

Genes assigned to this bin (5):
bv2_026810_hfxx bv2_026820_qkgn bv2_026840_jycs bv2_026850_aizd bv2_037220_qwyk
